Organism: Lupinus albus
Source: MapMan bin assignment (PLAZA 5.0)

Genes assigned to this bin (1):
- Lalb_Chr04g0262801

MapMan bin: Cell cycle organisation > DNA replication > elongation > DNA polymerase alpha complex > replication fork tethering component POLA2
Identifier: 13.2.3.1.2
Parent bin: Cell cycle organisation > DNA replication > elongation > DNA polymerase alpha complex
